Folate biosynthesis in Saccharolobus islandicus L.S.2.15
Subsystem of KBase model GCF_000022385.1, a genome-scale metabolic model of Saccharolobus islandicus L.S.2.15. It holds 10 reactions and 2 genes.
The model file names no subsystems; reactions are grouped by the subsystem or pathway that their identifiers have in BiGG, VMH, KEGG or MetaCyc, so a group may be only a fragment of its pathway.

- L-Glutamine + Chorismate ⇌ L-Glutamate + ADC in the cytosol. chorismate:L-glutamine aminotransferase (EC 2.6.1.85), encoded by LS215_RS06980.
- ATP + L-Glutamate + Dihydropteroate → ADP + Phosphate + H+ + Dihydrofolate in the cytosol. 7,8-dihydropteroate:L-glutamate ligase (ADP-forming) (EC 6.3.2.12, 6.3.2.17), no gene assigned.
- ADC → Pyruvate + H+ + ABEE in the cytosol. 4-amino-4-deoxychorismate pyruvate-lyase (EC 4.1.3.38), no gene assigned.
- ABEE + 6-hydroxymethyl dihydropterin → H2O + Dihydropteroate in the cytosol. 2-amino-4-hydroxy-6-hydroxymethyl-7,8-dihydropteridine:4-aminobenzoate 2-amino-4-hydroxydihydropteridine-6-methenyltransferase (EC 2.5.1.15), no gene assigned.
- H2O + GTP → Formamidopyrimidine nucleoside triphosphate in the cytosol. GTP 8,9-hydrolase (EC 3.5.4.16), encoded by folE [LS215_RS09320].
- H2O + Formamidopyrimidine nucleoside triphosphate ⇌ Formate + H+ + 2,5-Diaminopyrimidine nucleoside triphosphate in the cytosol. formamidopyrimidine nucleoside triphosphate amidohydrolase (EC 3.5.4.16), encoded by folE [LS215_RS09320].
- 2,5-Diaminopyrimidine nucleoside triphosphate ⇌ 2,5-Diamino-6-(5'-triphosphoryl-3',4'-trihydroxy-2'-oxopentyl)- amino-4-oxopyrimidine in the cytosol. 2,5-Diaminopyrimidine nucleoside triphosphate mutase (EC 3.5.4.16), encoded by folE [LS215_RS09320].
- 2,5-Diamino-6-(5'-triphosphoryl-3',4'-trihydroxy-2'-oxopentyl)- amino-4-oxopyrimidine → H2O + 7,8-Dihydroneopterin 3'-triphosphate in the cytosol. 2-Amino-4-hydroxy-6-(erythro-1,2,3-trihydroxypropyl) dihydropteridine triphosphate hydrolase (EC 3.5.4.16), encoded by folE [LS215_RS09320].
- 3 H2O + 7,8-Dihydroneopterin 3'-triphosphate → 3 Phosphate + 3 H+ + Dihydroneopterin in the cytosol. 2-Amino-4-hydroxy-6-(erythro-1,2,3-trihydroxypropyl) dihydropteridine triphosphate phosphohydrolase (alkaline optimum) (EC 3.1.3.1), no gene assigned.
- Dihydroneopterin → Glycolaldehyde + 6-hydroxymethyl dihydropterin in the cytosol. 2-amino-4-hydroxy-6-(D-erythro-1,2,3-trihydroxypropyl)-7,8-dihydropteridine glycolaldehyde-lyase (EC 4.1.2.25), no gene assigned.